A KEGG organism pathway
Organism: Chryseobacterium suipulveris (Prokaryotes > Bacteria > Bacteroidota > Chryseobacterium)
The steps and any description are KEGG's general ones. This genome's genes are matched to them by orthology.
Only part of this genome's gene assignments is listed here.

Reactions:
- L-Tyrosine <=> 3-(4-Hydroxyphenyl)pyruvate. L-Tyrosine + 2-Oxoglutarate <=> 3-(4-Hydroxyphenyl)pyruvate + L-Glutamate (R00734, EC 2.6.1.1). Catalysed by aspartate aminotransferase: MTP09_07715, MTP09_08125, MTP09_11800.
- Prephenate => 3-(4-Hydroxyphenyl)pyruvate. Prephenate + NAD+ <=> 3-(4-Hydroxyphenyl)pyruvate + CO2 + NADH + H+ (R01728, EC 1.3.1.12). Catalysed by prephenate dehydrogenase: MTP09_06950.

Name of this pathway: Novobiocin biosynthesis - Chryseobacterium suipulveris
KEGG pathway csup00401
Class: Metabolism > Biosynthesis of other secondary metabolites
